One subsystem of EMBL GEMs Desulfamplus magnetovallimortis, a genome-scale metabolic model of Desulfamplus magnetovallimortis: 11 reactions and 13 genes.
The model file names no subsystems; reactions are grouped by the subsystem or pathway that their identifiers have in BiGG, VMH, KEGG or MetaCyc, so a group may be only a fragment of its pathway.

reaction | equation | compartment | EC | gene rule | PMID
Acetate kinase | Acetate + ATP <=> Acetyl phosphate + ADP | cytosol | 2.7.2.15 | WP_080797618.1 | -
Phosphotransacetylase | Acetyl-CoA + Phosphate <=> Acetyl phosphate + CoA | cytosol | 2.3.1.8 | WP_080804328.1 | -
Acetyl-CoA synthetase | Acetate + ATP + CoA => Acetyl-CoA + AMP + Diphosphate | cytosol | 6.2.1.1 | WP_080797596.1 or WP_080804704.1 | -
Acetaldehyde dehydrogenase (acetylating) | Acetaldehyde + CoA + NAD+ <=> Acetyl-CoA + H+ + NADH | cytosol | 1.2.1.10 | WP_080809168.1 | -
Acetaldehyde dehydrogenase | Acetyl-CoA + 2 H+ + 2 NADH => CoA + Ethanol + 2 NAD+ | cytosol | - | WP_080809168.1 | -
Alcohol dehydrogenase (ethanol) | Ethanol + NAD+ <=> Acetaldehyde + H+ + NADH | cytosol | 1.1.1.71 | WP_080798028.1 or WP_080798789.1 or WP_080807855.1 or WP_087881779.1 | -
Alcohol dehydrogenase  reverse rxn  acetaldehyde   ethanol | Acetaldehyde + H+ + NADH => Ethanol + NAD+ | cytosol | 1.1.1.71 | WP_080798789.1 or WP_080809168.1 or WP_087881779.1 | -
Lactate racemase | L-Lactate <=> D-Lactate | cytosol | 5.1.2.1 | WP_080803087.1 | -
Oxaloacetate decarboxylase | H+ + Oxaloacetate => CO2 + Pyruvate | cytosol | 4.1.1.3 | WP_080800532.1 | -
Pyruvate formate lyase | CoA + Pyruvate => Acetyl-CoA + Formate | cytosol | 2.3.1.54 | WP_080797713.1 and WP_080797715.1 | -
Pyruvate synthase | CoA + 2 Flavodoxin semi oxidized + Pyruvate => Acetyl-CoA + CO2 + 2 Flavodoxin reduced + H+ | cytosol | - | - | -

Subsystem: Pyruvate metabolism